# Other types of O-glycan biosynthesis - Ceratitis capitata (Mediterranean fruit fly)
KEGG pathway ccat00514
Organism: Ceratitis capitata (Mediterranean fruit fly) (Eukaryotes > Animals > Insects > Diptera)
Derived from the reference map by orthology, which does not show that the pathway is active here.
Only part of this genome's gene assignments is listed here.
Class: Metabolism > Glycan biosynthesis and metabolism

O-linked glycosylation is the attachment of monosaccharides to the hydroxyl groups of amino acids, mostly serine and threonine, and is found in eukaryotes, archaea and bacteria. O-glycans exhibit diverse types of modifications where the innermost monosaccharide is N-acetylgalactosamine (map00512), mannose in mammals (map00515), and others (this map) including N-acetylglucosamine, fucose, glucose, galactose, mannose in yeast and arabinose in plants.

Reactions:
  UDP-alpha-D-galactose + Procollagen 5-hydroxy-L-lysine <=> UDP + 5-(D-Galactosyloxy)-L-lysine-procollagen (R03380, EC 2.4.1.50). Catalysed by collagen beta-1,O-galactosyltransferase: 101449085.
  UDP-N-acetyl-D-galactosamine + [Protein]-L-serine <=> UDP + Tn antigen (R05907, EC 2.4.1.41). Catalysed by polypeptide N-acetylgalactosaminyltransferase: Pgant2 (101448408), 101449718, 101449763, Pgant3 (101450627), Pgant5 (101454675), Pgant35A (101454768), Pgant9 (101457832), Pgant6 (101459715), 101460264, Pgant4 (101460736), Pgant7 (101460790), Pgant1 (101462694).
  UDP-D-galactose + Tn antigen <=> UDP + Thomsen-Friedenreich antigen (R05908, EC 2.4.1.122). Catalysed by glycoprotein-N-acetylgalactosamine 3-beta-galactosyltransferase: 101452509, 101455588, 101455757, 101458786, 101458965, 101458981, C1GalTA (101460338), 101460623, 101460635.
  Dolichyl phosphate D-mannose + [Protein]-L-serine <=> Dolichyl phosphate + G13027 (R07620, EC 2.4.1.109). Catalysed by dolichyl-phosphate-mannose-protein mannosyltransferase: twisted (101457671), rt (101460172).
  UDP-D-xylose + G13051 <=> UDP + G03532 (R09290, EC 2.4.2.42). Catalysed by UDP-D-xylose:beta-D-glucoside alpha-1,3-D-xylosyltransferase: shams (101461908).
  GDP-L-fucose + [Protein]-L-serine <=> GDP + G13052 (R09295, EC 2.4.1.221). Catalysed by peptide-O-fucosyltransferase: 101449080, 101456192.
  UDP-N-acetyl-D-glucosamine + G13052 <=> UDP + G13053 (R09296, EC 2.4.1.222). Catalysed by fringe: 101448383.
  UDP-N-acetyl-D-glucosamine + [Protein]-L-serine <=> UDP + G12573 (R09304, EC 2.4.1.255). Catalysed by protein O-GlcNAc transferase: sxc (101458372); EGF domain-specific O-GlcNAc transferase: Eogt (101457928).
  UDP-D-glucose + [Protein]-L-serine <=> UDP + G13051 (R09315, EC 2.4.1.376). Catalysed by EGF-domain serine glucosyl/xylosyltransferase: 101456689.
  UDP-D-glucose + G13052 <=> UDP + G10981 (R09316, EC 2.4.1.-). Catalysed by UDP-glucose:O-linked fucose beta-1,3-glucosyltransferase: 101453654.
  UDP-D-glucuronate + Thomsen-Friedenreich antigen <=> UDP + Glucuronylated core 1 glycans (linear) (R12482, EC 2.4.1.135). Catalysed by beta-1,3-glucuronyltransferase P: 105664443.

Other genes on the map:
  101454312: alpha-(1,3)-fucosyltransferase B-like [K09669; EC 2.4.1.221]
  101455030: alpha-(1,3)-fucosyltransferase B-like [K09669; EC 2.4.1.221]
